A KEGG organism pathway
Organism: Leucobacter insecticola (Prokaryotes > Bacteria > Actinomycetota > Leucobacter)
Projected from a reference pathway through KEGG orthologs, so not all of it need apply to this organism.

Reaction sequence 1
1) GTP => 2,5-Diamino-6-(5-phospho-D-ribosylamino)pyrimidin-4(3H)-one. GTP + 4 H2O <=> Formate + 2,5-Diamino-6-(5-phospho-D-ribosylamino)pyrimidin-4(3H)-one + 2 Orthophosphate (R00425, EC 3.5.4.25). Catalysed by 3,4-dihydroxy 2-butanone 4-phosphate synthase / GTP cyclohydrolase II: ribA (G7067_03670).
2) 2,5-Diamino-6-(5-phospho-D-ribosylamino)pyrimidin-4(3H)-one => 5-Amino-6-(5'-phosphoribosylamino)uracil. 2,5-Diamino-6-(5-phospho-D-ribosylamino)pyrimidin-4(3H)-one + H2O <=> 5-Amino-6-(5'-phosphoribosylamino)uracil + Ammonia (R03459, EC 3.5.4.26). Catalysed by diaminohydroxyphosphoribosylaminopyrimidine deaminase / 5-amino-6-(5-phosphoribosylamino)uracil reductase: G7067_03680, G7067_03685.
3) 5-Amino-6-(5'-phosphoribosylamino)uracil => 5-Amino-6-(5'-phospho-D-ribitylamino)uracil. 5-Amino-6-(5'-phospho-D-ribitylamino)uracil + NADP+ <=> 5-Amino-6-(5'-phosphoribosylamino)uracil + NADPH + H+ (R03458, EC 1.1.1.193). Catalysed by diaminohydroxyphosphoribosylaminopyrimidine deaminase / 5-amino-6-(5-phosphoribosylamino)uracil reductase: G7067_03680, G7067_03685.
4) 5-Amino-6-(5'-phospho-D-ribitylamino)uracil => 5-Amino-6-(1-D-ribitylamino)uracil. 5-Amino-6-(5'-phospho-D-ribitylamino)uracil + H2O <=> 5-Amino-6-(1-D-ribitylamino)uracil + Orthophosphate (R07280, EC 3.1.3.104). Catalysed by 5-amino-6-(5-phospho-D-ribitylamino)uracil phosphatase: G7067_01235.
5) New starting compound: D-Ribulose 5-phosphate => L-3,4-Dihydroxybutan-2-one 4-phosphate. D-Ribulose 5-phosphate <=> L-3,4-Dihydroxybutan-2-one 4-phosphate + Formate (R07281, EC 4.1.99.12). Catalysed by 3,4-dihydroxy 2-butanone 4-phosphate synthase / GTP cyclohydrolase II: ribA.
6) 5-Amino-6-(1-D-ribitylamino)uracil + L-3,4-Dihydroxybutan-2-one 4-phosphate => 6,7-Dimethyl-8-(D-ribityl)lumazine. 5-Amino-6-(1-D-ribitylamino)uracil + L-3,4-Dihydroxybutan-2-one 4-phosphate <=> 6,7-Dimethyl-8-(D-ribityl)lumazine + 2 H2O + Orthophosphate (R04457, EC 2.5.1.78). Catalysed by 6,7-dimethyl-8-ribityllumazine synthase: G7067_03665.
7) 6,7-Dimethyl-8-(D-ribityl)lumazine => Riboflavin. 2 6,7-Dimethyl-8-(D-ribityl)lumazine <=> Riboflavin + 5-Amino-6-(1-D-ribitylamino)uracil (R00066, EC 2.5.1.9). Catalysed by riboflavin synthase: G7067_03675.
8) Riboflavin => FMN. ATP + Riboflavin <=> ADP + FMN (R00549, EC 2.7.1.26). Catalysed by riboflavin kinase / FMN adenylyltransferase: G7067_05045.
9) FMN => FAD. ATP + FMN <=> Diphosphate + FAD (R00161, EC 2.7.7.2). Catalysed by riboflavin kinase / FMN adenylyltransferase: G7067_05045.

Name of this pathway: Riboflavin metabolism - Leucobacter insecticola
KEGG pathway lins00740
Class: Metabolism > Metabolism of cofactors and vitamins

Modules complete in this genome
  Riboflavin biosynthesis, plants and bacteria, GTP => riboflavin/FMN/FAD (M00125)
